Chlorella Ohadii GEM (fayazsoleymani/c_ohadii_GEM): 3,8-divinyl-chlorophyllide a biosynthesis III (aerobic, light independent)
Organism: Chlorella ohadii
6 reactions and 18 genes.

- Mg2+ + protoporphyrin IX + H2O + ATP → Mg-protoporphyrin + phosphate + 3 H+ + ADP in the cytoplasm. magnesium chelatase (EC 6.6.1.1), encoded by KAI7835947.1 and KAI7837357.1 and KAI7837358.1 and KAI7841366.1 and KAI7841367.1 and KAI7841831.1 and KAI7843691.1 and KAI7843692.1.
- Mg-protoporphyrin + S-adenosyl-L-methionine → S-adenosyl-L-homocysteine + magnesium-protoporphyrin IX 13-monomethyl ester in the cytoplasm. magnesium protoporphyrin IX methyltransferase;S-adenosyl-L-methionine:Mg-protoporphyrin IX methyltransferase (EC 2.1.1.11), encoded by KAI7840756.1.
- 3 oxygen + protoporphyrinogen IX → protoporphyrin IX + 3 hydrogen peroxide in the chloroplast. protoporphyrinogen IX oxidase;protoporphyrinogen oxidase (EC 1.3.3.4), encoded by KAI7846431.1 or KAI7846430.1.
- 131-oxo-magnesium-protoporphyrin IX 13-monomethyl ester + oxygen + NADPH → 2 H2O + NADP+ + 3,8-divinyl protochlorophyllide a in the thylakoidPlastid. 131-oxo-magnesium-protoporphyrin IX 13-monomethyl ester dehydrogenase;131-oxo-magnesium-protoporphyrin IX 13-monomethyl ester,NADPH:oxygen oxidoreductase (hydroxylating), encoded by KAI7840821.1.
- 4 H+ + uroporphyrinogen-III → 4 CO2 + coproporphyrinogen III in the thylakoidPlastid. uroporphyrinogen decarboxylase;uroporphyrinogen-III decarboxylase;uroporphyrinogen III decarboxylase (EC 4.1.1.37), encoded by KAI7842067.1 or KAI7842066.1 or KAI7840333.1.
- 2 H+ + oxygen + coproporphyrinogen III → 2 H2O + 2 CO2 + protoporphyrinogen IX in the thylakoidPlastid. coproporphyrinogen III oxidase;coproporphyrinogen-III oxidase_thylakoidPlastid (EC 1.3.3.3), encoded by KAI7837822.1 or KAI7840864.1 or KAI7842332.1.

Genes: KAI7840756.1, KAI7835947.1, KAI7837357.1, KAI7837358.1, KAI7841366.1, KAI7841367.1, KAI7841831.1, KAI7843691.1, KAI7843692.1, KAI7846431.1, KAI7846430.1, KAI7840821.1, KAI7842067.1, KAI7842066.1, KAI7840333.1, KAI7837822.1, KAI7840864.1, KAI7842332.1